Phenylalanine metabolism in Enterococcus faecium ERR2221317
Subsystem of AGORA2 Enterococcus faecium ERR2221317, a genome-scale metabolic model of Enterococcus faecium ERR2221317, version 2.01. It holds 10 reactions and 9 genes.

- D-Erythrose 4-phosphate + H2O + Phosphoenolpyruvate => 2-Dehydro-3-deoxy-D-arabino-heptonate 7-phosphate + phosphate in the cytosol. 3-deoxy-D-arabino-heptulosonate 7-phosphate synthetase (EC 4.1.2.15), encoded by ERR2221317.contigs.RAST.CDS.1681 and unknown genes.
- 2-Dehydro-3-deoxy-D-arabino-heptonate 7-phosphate => 3-Dehydroquinate + phosphate in the cytosol. 3-dehydroquinate synthase (EC 4.2.3.4), encoded by ERR2221317.contigs.RAST.CDS.1680.
- 3-Dehydroquinate => 3-Dehydroshikimate + H2O in the cytosol. 3-dehydroquinate dehydratase, irreversible (EC 4.2.1.10), encoded by ERR2221317.contigs.RAST.CDS.992.
- 3-Dehydroshikimate + H+ + NADPH <=> NADP+ + Shikimate in the cytosol. shikimate dehydrogenase (EC 1.1.1.25), encoded by ERR2221317.contigs.RAST.CDS.2240.
- ATP + Shikimate => ADP + H+ + Shikimate 5-phosphate in the cytosol. shikimate kinase (EC 2.7.1.71), encoded by ERR2221317.contigs.RAST.CDS.1676.
- Phosphoenolpyruvate + Shikimate 5-phosphate <=> 5-O-(1-Carboxyvinyl)-3-phosphoshikimate + phosphate in the cytosol. 3-phosphoshikimate 1-carboxyvinyltransferase (EC 2.5.1.19), encoded by ERR2221317.contigs.RAST.CDS.1677.
- 5-O-(1-Carboxyvinyl)-3-phosphoshikimate => chorismate + phosphate in the cytosol. chorismate synthase (EC 4.2.3.5), encoded by ERR2221317.contigs.RAST.CDS.1679.
- L-Arogenate + Oxaloacetate <=> L-aspartate + Prephenate in the cytosol. L-arogenate:2-oxoglutarate aminotransferase (EC 2.6.1.57), encoded by ERR2221317.contigs.RAST.CDS.1517.
- H+ + Prephenate => CO2 + H2O + keto-phenylpyruvate in the cytosol. prephenate dehydratase (EC 4.2.1.51), encoded by ERR2221317.contigs.RAST.CDS.1675.
- 2-Oxoglutarate + L-phenylalanine <=> L-glutamate + keto-phenylpyruvate in the cytosol. Phenylalanine Transaminase (EC 2.6.1.1, 2.6.1.42, 2.6.1.5, 2.6.1.57, 2.6.1.58, 2.6.1.9), encoded by ERR2221317.contigs.RAST.CDS.1517.

Genes: ERR2221317.contigs.RAST.CDS.1679, ERR2221317.contigs.RAST.CDS.1681, ERR2221317.contigs.RAST.CDS.1680, ERR2221317.contigs.RAST.CDS.992, ERR2221317.contigs.RAST.CDS.1517, ERR2221317.contigs.RAST.CDS.1675, ERR2221317.contigs.RAST.CDS.1677, ERR2221317.contigs.RAST.CDS.2240, ERR2221317.contigs.RAST.CDS.1676